AMP biosynthesis via salvage pathway in Alteribacter lacisalsi

Class: Purine metabolism. Proteins placed by automatic annotation (unreviewed entries).

Sub-pathway: AMP from ADP
Step 1 of 1: adenylate kinase (EC 2.7.4.3). Genes: adk (CR205_19165, A0A2W0H4T9)
  AMP + ATP = 2 ADP [RHEA:12973]

Sub-pathway: AMP from adenine
Step 1 of 1: adenine phosphoribosyltransferase (EC 2.4.2.7). Genes: apt (CR205_09575, A0A2W0HFT8)
  AMP + diphosphate = 5-phospho-alpha-D-ribose 1-diphosphate + adenine [RHEA:16609]
